Phospholipid metabolism in Sphingobacterium gobiense

Class: Lipid metabolism. Proteins placed by automatic annotation (unreviewed entries).

Member: acyl phosphate:glycerol-3-phosphate acyltransferase (EC 2.3.1.275). Genes: plsY (C5749_07070, A0A2S9JUM9)
  an acyl phosphate + sn-glycerol 3-phosphate = a 1-acyl-sn-glycero-3-phosphate + phosphate [RHEA:34075]
Member: phosphate acyltransferase (EC 2.3.1.274). Genes: plsX (C5749_15855, A0A2S9JI57)
  a fatty acyl-[ACP] + phosphate = an acyl phosphate + holo-[ACP] [RHEA:42292]
